Chondroitin sulfate biosynthesis in Vireo altiloquus

Class: Glycan metabolism. Proteins placed by automatic annotation (unreviewed entries).

Member: protein xylosyltransferase (EC 2.4.2.26). Genes: Xylt2 (VIRALT_R05701, A0A7K5KRN1), Xylt1 (VIRALT_R03634, A0A7K5L980)
  L-seryl-[protein] + UDP-alpha-D-xylose = 3-O-(beta-D-xylosyl)-L-seryl-[protein] + UDP + H(+) [RHEA:50192]
